FMN biosynthesis in Allocatelliglobosispora scoriae

Class: Cofactor biosynthesis. Proteins placed by automatic annotation (unreviewed entries).

Sub-pathway: FMN from riboflavin (ATP route)
Step 1 of 1: riboflavin kinase (EC 2.7.1.26); FAD synthase (EC 2.7.7.2). Genes: F4553_005727 (A0A841BZG0)
  riboflavin + ATP = FMN + ADP + H(+) [RHEA:14357]
  FMN + ATP + H(+) = FAD + diphosphate [RHEA:17237]
